L-proline degradation into L-glutamate in Legionella drozanskii LLAP-1

Class: Amino-acid degradation. Proteins placed by automatic annotation (unreviewed entries).

Sub-pathway: L-glutamate from L-proline
Step 2 of 2: L-glutamate gamma-semialdehyde dehydrogenase (EC 1.2.1.88); proline dehydrogenase (EC 1.5.5.2). Genes: Ldro_0419 (A0A0W0TBS7)
  L-glutamate 5-semialdehyde + NAD(+) + H2O = L-glutamate + NADH + 2 H(+) [RHEA:30235]
  L-proline + a quinone = (S)-1-pyrroline-5-carboxylate + a quinol + H(+) [RHEA:23784]
